Folate Metabolism in Nitrospira moscoviensis NSP M 1
Subsystem of EMBL GEMs Nitrospira moscoviensis NSP M 1, a genome-scale metabolic model of Nitrospira moscoviensis NSP M 1. It holds 13 reactions and 9 genes.
The model file names no subsystems; reactions are grouped by the subsystem or pathway that their identifiers have in BiGG, VMH, KEGG or MetaCyc, so a group may be only a fragment of its pathway.

reaction | equation | compartment | EC | gene rule | PMID
GCALDD: Glycolaldehyde dehydrogenase | Glycolaldehyde + H2O + Nicotinamide adenine dinucleotide -> Glycolate + 2 H+ + Nicotinamide adenine dinucleotide - reduced | cytosol | 1.2.1.21 | - | -
HPPK: 2-amino-4-hydroxy-6-hydroxymethyldihydropteridine diphosphokinase | ATP + 2 Amino 4 hydroxy 6 hydroxymethyl 7 8 dihydropteridine -> AMP + H+ + 2 Amino 4 hydroxy 6 hydroxymethyl 7 8 dihydropteridine diphosphate | cytosol | - | WP_083447679.1 | -
FOLD3: Dihydropteroate synthase | 4-Aminobenzoate + 2 Amino 4 hydroxy 6 hydroxymethyl 7 8 dihydropteridine diphosphate -> Dihydropteroate + Diphosphate | cytosol | 2.5.1.15 | - | -
FOMETRi: Aminomethyltransferase | 5-Formyltetrahydrofolate + H+ -> H2O + 5,10-Methenyltetrahydrofolate | cytosol | 2.1.2.10 | WP_053378128.1 | -
MTHFC: Methenyltetrahydrofolate cyclohydrolase | H2O + 5,10-Methenyltetrahydrofolate <-> 10-Formyltetrahydrofolate + H+ | cytosol | 3.5.4.9 | WP_053378499.1 or WP_083448202.1 | -
FTHFD: Formyltetrahydrofolate deformylase | 10-Formyltetrahydrofolate + H2O -> Formate + H+ + 5,6,7,8-Tetrahydrofolate | cytosol | 3.5.1.10 | WP_053381942.1 | -
FTHFLi: Formate-tetrahydrofolate ligase | ATP + Formate + 5,6,7,8-Tetrahydrofolate -> 10-Formyltetrahydrofolate + ADP + Phosphate | cytosol | 6.3.4.3 | WP_083448202.1 | -
GLYCL: Glycine Cleavage System | Glycine + Nicotinamide adenine dinucleotide + 5,6,7,8-Tetrahydrofolate -> CO2 + 5,10-Methylenetetrahydrofolate + Nicotinamide adenine dinucleotide - reduced + Ammonium | cytosol | 2.1.2.10 | WP_053379433.1 | -
MTHFD: Methylenetetrahydrofolate dehydrogenase (NADP) | 5,10-Methylenetetrahydrofolate + Nicotinamide adenine dinucleotide phosphate <-> 5,10-Methenyltetrahydrofolate + Nicotinamide adenine dinucleotide phosphate - reduced | cytosol | 1.5.1.5 | WP_053378499.1 | -
THFAT: Tetrahydrofolate aminomethyltransferase | H2O + 5,10-Methenyltetrahydrofolate -> 5-Formyltetrahydrofolate + H+ | cytosol | 2.1.2.10 | - | -
GLUFT: 5-Formyltetrahydrofolate | 5-Formyltetrahydrofolate + L-Glutamate + H+ -> 5,6,7,8-Tetrahydrofolate + N-Formyl-L-glutamate | cytosol | 2.1.2.5 | WP_083448265.1 | -
MTHFD2i: Methylenetetrahydrofolate dehydrogenase  NAD | 5,10-Methylenetetrahydrofolate + Nicotinamide adenine dinucleotide -> 5,10-Methenyltetrahydrofolate + Nicotinamide adenine dinucleotide - reduced | cytosol | 1.5.1.15 | WP_053379808.1 | -
MTHFR3: 5 10 methylenetetrahydrofolatereductase  NADPH | 2 H+ + 5,10-Methylenetetrahydrofolate + Nicotinamide adenine dinucleotide phosphate - reduced -> 5-Methyltetrahydrofolate + Nicotinamide adenine dinucleotide phosphate | cytosol | 1.5.1.20 | WP_053378500.1 | -

Genes: WP_053378128.1, WP_053381942.1, WP_083448202.1, WP_083448265.1, WP_053379433.1, WP_083447679.1, WP_053378499.1, WP_053379808.1, WP_053378500.1